Carbohydrate-active enzymes of one genome, by CAZy family (locus or protein name [GenBank protein]).
Glycoside Hydrolases (GH) in 48 proteins; GlycosylTransferases (GT) in 48 proteins; Polysaccharide Lyases (PL) in 7 proteins; Carbohydrate Esterases (CE) in 11 proteins; Carbohydrate-Binding Modules (CBM) in 25 proteins

GH1
  BGM23_20155 [AOL28772.1]
  BGM23_01550 [AOL25314.1]
  BGM23_01950 [AOL28952.1]
  BGM23_18915 [AOL28548.1]
GH3
  BGM23_21060 [AOL28935.1]
GH4
  BGM23_18195 [AOL28422.1]
  BGM23_17655 [AOL28317.1]
  BGM23_06750 [AOL26278.1]
  BGM23_02290 [AOL25455.1]
GH5+CBM3
  BGM23_12240 [AOL27309.1]
GH11
  BGM23_11845 [AOL27237.1]
GH13
  BGM23_20455 [AOL28828.1]
  BGM23_04445 [AOL25865.1]
  BGM23_06115 [AOL26179.1]
  BGM23_17845 [AOL28354.1]
GH13+CBM26
  BGM23_20350 [AOL28808.1]
GH16
  BGM23_02040 [AOL25405.1]
GH18
  BGM23_14610 [AOL27759.1]
  BGM23_04715 [AOL25916.1]
GH23
  BGM23_11720 [AOL27216.1]
  BGM23_15835 [AOL27992.1]
GH26
  BGM23_18895 [AOL28544.1]
GH30
  BGM23_12230 [AOL27307.1]
GH32
  BGM23_02580 [AOL25512.1]
  BGM23_04500 [AOL25875.1]
GH32+CBM66
  BGM23_08445 [AOL26601.1]
GH42
  BGM23_18220 [AOL28427.1]
  BGM23_04660 [AOL25905.1]
GH43
  BGM23_07500 [AOL26421.1]
  BGM23_01915 [AOL25384.1]
GH43+CBM6
  BGM23_12225 [AOL27306.1]
GH43+CBM91
  BGM23_12545 [AOL27364.1]
GH46
  BGM23_08515 [AOL26615.1]
GH51
  BGM23_07655 [AOL28998.1]
  BGM23_07545 [AOL26430.1]
GH53
  BGM23_04665 [AOL25906.1]
GH65
  BGM23_04440 [AOL25864.1]
GH68
  BGM23_04505 [AOL25876.1]
GH73
  BGM23_03785 [AOL25741.1]
  BGM23_06210 [AOL26196.1]
GH105
  BGM23_06835 [AOL26295.1]
  BGM23_18260 [AOL28435.1]
GH126
  BGM23_19700 [AOL28685.1]
GH171
  BGM23_21065 [AOL28936.1]
GT1
  BGM23_15465 [AOL27923.1]
  BGM23_11555 [AOL27185.1]
  BGM23_18975 [AOL28559.1]
GT2
  BGM23_04565 [AOL25888.1]
  BGM23_19685 [AOL28682.1]
  BGM23_12595 [AOL29033.1]
  BGM23_18105 [AOL28405.1]
  BGM23_03940 [AOL25768.1]
  BGM23_03875 [AOL25757.1]
  BGM23_03905 [AOL25762.1]
  BGM23_03835 [AOL28966.1]
  BGM23_04590 [AOL25893.1]
  BGM23_11350 [AOL27145.1]
  BGM23_17455 [AOL28279.1]
  BGM23_03830 [AOL25750.1]
  BGM23_14825 [AOL27800.1]
  BGM23_12600 [AOL27373.1]
  BGM23_02635 [AOL25522.1]
  BGM23_04580 [AOL25891.1]
  BGM23_15090 [AOL27850.1]
  BGM23_02595 [AOL25515.1]
GT4
  BGM23_06455 [AOL26219.1]
  BGM23_09620 [AOL26818.1]
  BGM23_04560 [AOL25887.1]
  BGM23_03870 [AOL25756.1]
  BGM23_03945 [AOL25769.1]
  BGM23_03920 [AOL25764.1]
  BGM23_10905 [AOL27061.1]
  BGM23_04570 [AOL25889.1]
  BGM23_06440 [AOL26216.1]
GT5
  BGM23_06420 [AOL26212.1]
GT8
  BGM23_02380 [AOL25473.1]
GT26
  BGM23_03815 [AOL25747.1]
GT28
  BGM23_11190 [AOL27113.1]
  BGM23_13850 [AOL27613.1]
  BGM23_14845 [AOL27803.1]
GT35
  BGM23_06425 [AOL26213.1]
GT51
  BGM23_10975 [AOL27075.1]
  BGM23_06000 [AOL28989.1]
  BGM23_16595 [AOL28135.1]
  BGM23_02840 [AOL25562.1]
GT119
  BGM23_02540 [AOL25504.1]
  BGM23_13855 [AOL27614.1]
  BGM23_14055 [AOL27652.1]
GT122
  BGM23_04575 [AOL25890.1]
GTnc
  BGM23_18100 [AOL28404.1]
  BGM23_02665 [AOL25528.1]
  BGM23_18110 [AOL28406.1]
PL1
  BGM23_17965 [AOL28378.1]
  BGM23_11955 [AOL27256.1]
PL3
  BGM23_04245 [AOL25828.1]
PL9
  BGM23_03425 [AOL25674.1]
PL11
  BGM23_18230 [AOL28429.1]
  BGM23_18235 [AOL28430.1]
PL26
  BGM23_18215 [AOL28426.1]
CE4
  BGM23_00110 [AOL25068.1]
  BGM23_16820 [AOL28179.1]
  BGM23_13105 [AOL27469.1]
  BGM23_17755 [AOL28336.1]
  BGM23_15530 [AOL27935.1]
CE7
  BGM23_20280 [AOL28795.1]
CE9
  BGM23_04215 [AOL25822.1]
CE12
  BGM23_18250 [AOL28433.1]
  BGM23_18225 [AOL28428.1]
  BGM23_02015 [AOL25401.1]
CE14
  BGM23_10900 [AOL27060.1]
CBM34+GH13
  BGM23_04415 [AOL25860.1]
CBM48+GH13
  BGM23_06405 [AOL26210.1]
CBM50
  BGM23_08010 [AOL26519.1]
  BGM23_07865 [AOL26490.1]
  BGM23_10620 [AOL27008.1]
  BGM23_15195 [AOL27869.1]
  BGM23_15130 [AOL27858.1]
  BGM23_14460 [AOL27730.1]
  BGM23_14615 [AOL27760.1]
  BGM23_14620 [AOL27761.1]
  BGM23_09015 [AOL26706.1]
  BGM23_15340 [AOL27898.1]
CBM50+CBM50
  BGM23_11675 [AOL27207.1]
CBM50+CBM50+CBM50
  BGM23_16935 [AOL28201.1]
CBM50+CBM50+CBM50+CBM50
  BGM23_11560 [AOL27186.1]
CBM50+CBM50+CBM50+CBM50+CBM50
  BGM23_16960 [AOL28206.1]
CBM50+CBM50+GH18
  BGM23_00950 [AOL25209.1]
CBM63
  BGM23_11965 [AOL27258.1]
CBM68+CBM48+GH13
  BGM23_06925 [AOL26313.1]

This is Bacillus sp. FJAT-14266.